Peptidyl-diphthamide biosynthesis in Colletotrichum shisoi

Class: Protein modification. Proteins placed by automatic annotation (unreviewed entries).

Member: 2-(3-amino-3-carboxypropyl)histidine synthase (EC 2.5.1.108). Genes: DPH1 (CSHISOI_04729, A0A5Q4BUG3)
  L-histidyl-[translation elongation factor 2] + S-adenosyl-L-methionine = 2-[(3S)-amino-3-carboxypropyl]-L-histidyl-[translation elongation factor 2] + S-methyl-5'-thioadenosine + H(+) [RHEA:36783]
Member: diphthine methyl ester synthase (EC 2.1.1.314). Genes: DPH5 (CSHISOI_04168, A0A5Q4BXY6)
  2-[(3S)-amino-3-carboxypropyl]-L-histidyl-[translation elongation factor 2] + 4 S-adenosyl-L-methionine = diphthine methyl ester-[translation elongation factor 2] + 4 S-adenosyl-L-homocysteine + 3 H(+) [RHEA:42652]
Member. Genes: Dph3 (CSHISOI_07872, A0A5Q4BKS4)
  [3Fe-4S](1+)-[protein] + Fe(2+)-[Dph3] = [3Fe-4S](0)-[protein] + Fe(3+)-[Dph3] [RHEA:71235]
  2 [3Fe-4S](0)-[protein] + 2 Fe(2+)-[Dph3] + NADH = 2 [4Fe-4S](1+)-[protein] + 2 [Dph3] + NAD(+) + H(+) [RHEA:71239]
Other members. Genes: DPH2 (CSHISOI_09935, A0A5Q4BF42)
